Pathway: Basal transcription factors - Neoarius graeffei (lesser salmon catfish)
KEGG pathway ngra03022
Organism: Neoarius graeffei (lesser salmon catfish) (Eukaryotes > Animals > Fishes > Siluriformes)
The steps and any description are KEGG's general ones. This genome's genes are matched to them by orthology.
Class: Genetic Information Processing > Transcription

[Genes]
cdk7 (132872271): (RefSeq) cyclin-dependent kinase 7 isoform X1 [K02202; EC 2.7.11.22, 2.7.11.23]
tbp (132888712): transcription initiation factor TFIID TATA-box-binding protein [K03120]
tbpl2 (132893927): transcription initiation factor TFIID TATA-box-binding protein [K03120]
tbpl1 (132897141): transcription initiation factor TFIID TATA-box-binding protein [K03120]
gtf2a2 (132899734): transcription initiation factor TFIIA small subunit [K03123]
gtf2b (132864453): transcription initiation factor TFIIB [K03124]
taf1 (132875342): (RefSeq) transcription initiation factor TFIID subunit 1 [K03125; EC 2.3.1.48, 2.7.11.1]
taf12 (132886959): transcription initiation factor TFIID subunit 12 [K03126]
taf13 (132896977): transcription initiation factor TFIID subunit 13 [K03127]
taf2 (132886571): transcription initiation factor TFIID subunit 2 [K03128]
taf4 (132874179): transcription initiation factor TFIID subunit 4 [K03129]
132888126: transcription initiation factor TFIID subunit 4 [K03129]
taf4l (132890867): transcription initiation factor TFIID subunit 4 [K03129]
taf5 (132866179): transcription initiation factor TFIID subunit 5 [K03130]
taf5l (132866341): transcription initiation factor TFIID subunit 5 [K03130]
taf6 (132875804): transcription initiation factor TFIID subunit 6 [K03131]
taf6l (132894253): transcription initiation factor TFIID subunit 6 [K03131]
taf7 (132890611): transcription initiation factor TFIID subunit 7 [K03132]
taf10 (132893194): transcription initiation factor TFIID subunit 10 [K03134]
taf11 (132897174): transcription initiation factor TFIID subunit 11 [K03135]
gtf2e1 (132891616): transcription initiation factor TFIIE subunit alpha [K03136]
gtf2e2 (132883201): transcription initiation factor TFIIE subunit beta [K03137]
gtf2f1 (132868236): transcription initiation factor TFIIF subunit alpha [K03138]
gtf2f2a (132866315): transcription initiation factor TFIIF subunit beta [K03139; EC 5.6.2.-]
gtf2f2b (132891856): transcription initiation factor TFIIF subunit beta [K03139; EC 5.6.2.-]
gtf2h1 (132881727): transcription initiation factor TFIIH subunit 1 [K03141]
gtf2h2 (132872918): transcription initiation factor TFIIH subunit 2 [K03142]
gtf2h3 (132872666): transcription initiation factor TFIIH subunit 3 [K03143]
gtf2h4 (132870794): transcription initiation factor TFIIH subunit 4 [K03144]
ccnh (132872331): cyclin H [K06634]
mnat1 (132888527): CDK-activating kinase assembly factor MAT1 [K10842]
ercc3 (132884806): (RefSeq) general transcription and DNA repair factor IIH helicase subunit XPB isoform X1 [K10843; EC 5.6.2.4]
ercc2 (132901493): (RefSeq) general transcription and DNA repair factor IIH helicase subunit XPD [K10844; EC 5.6.2.3]
gtf2h5 (132883129): TFIIH basal transcription factor complex TTD-A subunit [K10845]
taf9 (132895676): transcription initiation factor TFIID subunit 9 [K14535]
132896501: transcription initiation factor TFIID subunit 8 [K14649]
taf3 (132869678): transcription initiation factor TFIID subunit 3 [K14650]
